AGORA2 Acidovorax caeni R 24608: Glycine, serine, alanine, and threonine metabolism
Organism: Acidovorax caeni R 24608
18 reactions and 22 genes.

- L-aspartate + ATP => 4-Phospho-L-aspartate + ADP in the cytosol. aspartate kinase, irreversible, encoded by BN2503_RS01670.
- L-Aspartate 4-semialdehyde + NADP+ + phosphate <=> 4-Phospho-L-aspartate + H+ + NADPH in the cytosol. aspartate-semialdehyde dehydrogenase (EC 1.2.1.11), encoded by BN2503_RS05260.
- Choline + NAD+ => betaine aldehyde + H+ + NADH in the cytosol. choline dehydrogenase (EC 1.1.1.-, 1.1.1.1), encoded by BN2503_RS07740 or BN2503_RS06875 or BN2503_RS18480 or BN2503_RS18445.
- H+ + 3-hydroxypyruvate + NADH <=> D-glycerate + NAD+ in the cytosol. glycerate dehydrogenase (EC 1.1.1.29), encoded by BN2503_RS02650.
- H+ + 3-hydroxypyruvate + NADPH <=> D-glycerate + NADP+ in the cytosol. Glycerate dehydrogenase (NADP) (EC 1.1.1.79, 1.1.1.81), encoded by BN2503_RS02650.
- L-homoserine + NAD+ <=> L-Aspartate 4-semialdehyde + H+ + NADH in the cytosol. homoserine dehydrogenase (NADH) (EC 1.1.1.3), encoded by BN2503_RS01365.
- L-homoserine + NADP+ <=> L-Aspartate 4-semialdehyde + H+ + NADPH in the cytosol. homoserine dehydrogenase (NADPH) (EC 1.1.1.3), encoded by BN2503_RS01365.
- ATP + L-homoserine => ADP + H+ + O-phosphonato-L-homoserine(2-) in the cytosol. homoserine kinase (EC 2.7.1.39), encoded by BN2503_RS06575.
- H2O + O-phosphonato-L-homoserine(2-) => phosphate + L-threonine in the cytosol. Threonine Synthase (EC 4.2.3.1), encoded by BN2503_RS01360.
- L-threonine => 2-Oxobutanoate + Ammonium in the cytosol. L-Threonine Deaminase (EC 4.3.1.19), encoded by BN2503_RS15770 or BN2503_RS12720.
- 2-Oxobutanoate + CoA + NAD+ => CO2 + NADH + Propanoyl-CoA in the cytosol. 2-Oxobutanoate Dehydrogenase, Cytosolic, no gene assigned.
- 3-Phospho-D-glycerate + NAD+ <=> 3-phosphonatooxypyruvate(3-) + H+ + NADH in the cytosol. 3-Phospho-D-glycerateNAD+ 2-oxidoreductase (EC 1.1.1.95), encoded by BN2503_RS00335 or BN2503_RS02510.
- 3-phosphonatooxypyruvate(3-) + L-glutamate => 2-Oxoglutarate + O-Phospho-L-serine in the cytosol. Phosphoserine Transaminase (EC 2.6.1.52), encoded by BN2503_RS06095.
- H2O + O-Phospho-L-serine => phosphate + L-serine in the cytosol. Phosphoserine Phosphatase (L-Serine) (EC 3.1.3.3), encoded by BN2503_RS16065 or BN2503_RS13270.
- L-serine + 5,6,7,8-Tetrahydrofolate <=> Glycine + H2O + 5,10-Methylenetetrahydrofolate in the cytosol. Glycine Hydroxymethyltransferase, Reversible (EC 2.1.2.1), encoded by BN2503_RS13955.
- Glycine + H+ + Lipoylprotein => S-Aminomethyldihydrolipoylprotein + CO2 in the cytosol. glycine-cleavage complex (EC 1.4.4.2), encoded by BN2503_RS15250.
- S-Aminomethyldihydrolipoylprotein + 5,6,7,8-Tetrahydrofolate => Dihydrolipolprotein + 5,10-Methylenetetrahydrofolate + Ammonium in the cytosol. glycine cleavage complex (EC 2.1.2.10), encoded by BN2503_RS15260 and BN2503_RS15255.
- Dihydrolipolprotein + NAD+ => H+ + Lipoylprotein + NADH in the cytosol. glycine-cleavage complex (EC 1.8.1.4), encoded by BN2503_RS15385 or (BN2503_RS15250 and BN2503_RS15255) or unknown genes and BN2503_RS15255).

Genes: BN2503_RS05260, BN2503_RS01670, BN2503_RS07740, BN2503_RS06875, BN2503_RS18480, BN2503_RS18445, BN2503_RS15250, BN2503_RS15260, BN2503_RS15255, BN2503_RS15385, BN2503_RS13955, BN2503_RS02650, BN2503_RS01365, BN2503_RS06575, BN2503_RS00335, BN2503_RS02510, BN2503_RS06095, BN2503_RS16065, BN2503_RS13270, BN2503_RS15770, BN2503_RS12720, BN2503_RS01360